EIF5A hypusination in Thermococcus profundus

Class: Protein modification. Proteins placed by automatic annotation (unreviewed entries).

Member: deoxyhypusine synthase (EC 2.5.1.46). Genes: dys (A3L09_07030, A0A2Z2MB57)
  [eIF5A protein]-L-lysine + spermidine = [eIF5A protein]-deoxyhypusine + propane-1,3-diamine [RHEA:33299]
